CTP biosynthesis via de novo pathway in Cristinia sonorae

Class: Pyrimidine metabolism. Proteins placed by automatic annotation (unreviewed entries).

Sub-pathway: CTP from UDP
Step 2 of 2: CTP synthase (glutamine hydrolyzing) (EC 6.3.4.2). Genes: BXZ70DRAFT_85421 (A0A8K0URT6)
  UTP + L-glutamine + ATP + H2O = CTP + L-glutamate + ADP + phosphate + 2 H(+) [RHEA:26426]
